Pantoea dispersa JL.02bL
========================

Carbohydrate-active enzymes of this genome, by CAZy family (locus or protein name [GenBank protein]).
Taxonomy ID: 59814
Lineage: cellular organisms; Bacteria; Pseudomonadati; Pseudomonadota; Gammaproteobacteria; Enterobacterales; Erwiniaceae; Pantoea
Glycoside Hydrolases (GH) in 41 proteins; GlycosylTransferases (GT) in 58 proteins; Carbohydrate Esterases (CE) in 3 proteins; Carbohydrate-Binding Modules (CBM) in 9 proteins

GH1
  OF384_20425 [UYP75901.1]
  OF384_15040 [UYP72623.1]
  OF384_03850 [UYP74152.1]
  OF384_12035 [UYP72075.1]
GH2
  OF384_14995 [UYP72616.1]
GH3
  OF384_11740 (NagZ) [UYP72021.1]
  OF384_13215 (BglX) [UYP72293.1]
GH4
  OF384_16335 [UYP72857.1]
GH8
  OF384_18470 [UYP73247.1]
GH9
  OF384_04330 [UYP74242.1]
GH13
  OF384_20145 (TreY) [UYP75848.1]
  OF384_00720 (TreC) [UYP73572.1]
  OF384_01175 [UYP73661.1]
GH15
  OF384_13250 [UYP72300.1]
  OF384_20290 [UYP75877.1]
GH20
  OF384_16590 [UYP72904.1]
GH23
  OF384_11545 (EmtA) [UYP71985.1]
  OF384_03585 (MltC) [UYP74100.1]
  OF384_03440 (SltY) [UYP75251.1]
  OF384_04940 (MltF) [UYP74343.1]
GH23+CBM50+CBM50
  OF384_15410 (MltD) [UYP72687.1]
GH24
  OF384_15200 [UYP72649.1]
GH31
  OF384_08465 [UYP74998.1]
GH32
  OF384_20830 [UYP75977.1]
GH33
  OF384_17155 [UYP73010.1]
GH37
  OF384_16245 (TreF) [UYP75391.1]
  OF384_11520 (TreA) [UYP71980.1]
GH43
  OF384_15870 [UYP72768.1]
GH73
  OF384_11860 (FlgJ) [UYP72044.1]
  OF384_08280 (FlgJ) [UYP74962.1]
GH77
  OF384_20940 (MalQ) [UYP75996.1]
  OF384_01155 (MalQ) [UYP73657.1]
GH102
  OF384_04095 (MltA) [UYP74196.1]
GH103
  OF384_04355 (MltB) [UYP74246.1]
GH186
  OF384_12020 [UYP75344.1]
  OF384_06650 [UYP74657.1]
GHnc
  OF384_11785 (MltG) [UYP72030.1]
GT1
  OF384_22355 [UYP75661.1]
GT2
  OF384_12015 (MdoH) [UYP72072.1]
  OF384_12090 [UYP72085.1]
  OF384_18490 (BcsA) [UYP73251.1]
  OF384_15140 [UYP72640.1]
  OF384_07200 [UYP74760.1]
  OF384_21145 (ArnC) [UYP75435.1]
  OF384_15150 [UYP72642.1]
  OF384_18445 (BcsA) [UYP73242.1]
  OF384_18805 [UYP73307.1]
  OF384_07205 [UYP74761.1]
  OF384_17135 [UYP73006.1]
  OF384_18785 (fragment) [UYP75410.1]
  OF384_04915 [UYP74339.1]
  OF384_12450 [UYP72147.1]
  OF384_00735 [UYP73575.1]
GT2+GT2
  OF384_08085 [UYP74926.1]
GT4
  OF384_07210 [UYP74762.1]
  OF384_18735 [UYP73295.1]
  OF384_07295 [UYP75289.1]
  OF384_18775 [UYP75409.1]
  OF384_07225 [UYP74765.1]
  OF384_18795 [UYP73305.1]
  OF384_07290 [UYP74777.1]
GT4+GT4
  OF384_07270 [UYP74773.1]
GT5
  OF384_17735 (GlgA) [UYP73121.1]
GT8
  OF384_17145 [UYP73008.1]
  OF384_07475 [UYP74812.1]
GT9
  OF384_18790 (RfaQ) [UYP73304.1]
  OF384_18765 (RfaC) [UYP73301.1]
  OF384_18760 (RfaF) [UYP73300.1]
GT19
  OF384_15545 (LpxB) [UYP72708.1]
GT20
  OF384_11225 (OtsA) [UYP71933.1]
  OF384_21845 [UYP75561.1]
GT25
  OF384_19000 (fragment) [UYP75411.1]
GT26
  OF384_18295 (RffM) [UYP73213.1]
GT28
  OF384_15975 (MurG) [UYP72789.1]
GT30
  OF384_18800 (WaaA) [UYP73306.1]
GT35
  OF384_20935 (MalP) [UYP75995.1]
  OF384_01150 (MalP) [UYP73656.1]
  OF384_17730 (GlgP) [UYP73120.1]
GT51
  OF384_15695 (MrcB) [UYP72737.1]
  OF384_16945 (MtgA) [UYP72971.1]
  OF384_01235 (MrcA) [UYP73673.1]
  OF384_05045 (PbpC) [UYP75267.1]
GT56
  OF384_18305 [UYP73215.1]
GT81
  OF384_07855 [UYP74881.1]
GT83
  OF384_21130 (ArnT) [UYP76039.1]
GT101
  OF384_09690 [UYP75221.1]
GT119
  OF384_15980 (FtsW) [UYP72790.1]
  OF384_13860 (MrdB) [UYP75363.1]
GT120
  OF384_18300 (WzyE) [UYP73214.1]
GT121
  OF384_17140 [UYP73007.1]
  OF384_18865 [UYP73319.1]
GT122
  OF384_00190 [UYP73477.1]
GT136
  OF384_07305 [UYP74779.1]
GTnc
  OF384_10610 [UYP71821.1]
  OF384_00740 [UYP73576.1]
CE4
  OF384_15365 (PuuE) [UYP72679.1]
CE9
  OF384_13715 (NagA) [UYP75362.1]
CE11
  OF384_15945 (LpxC) [UYP72783.1]
CBM48+GH13
  OF384_17750 (GlgB) [UYP73124.1]
  OF384_17745 (GlgX) [UYP73123.1]
  OF384_20150 (TreZ) [UYP75849.1]
  OF384_20140 (GlgX) [UYP75847.1]
CBM50
  OF384_14765 (LysM) [UYP72571.1]
  OF384_08765 (MepM) [UYP75053.1]
  OF384_04340 (NlpD) [UYP74244.1]
CBM50+CBM50
  OF384_01975 (AmiB) [UYP73806.1]